Organism: Solanum lycopersicum
Source: MapMan bin assignment (MapMan store resource 539)

CAF1 complex (5):
- LOC101266569 (WD-40 repeat-containing protein MSI2)
- LOC101246300 (chromatin assembly factor 1 subunit FAS2)
- MSI1 (WD-40 repeat-containing protein MSI1)
- LOC101267299 (WD-40 repeat-containing protein MSI4)
- LOC101250265 (chromatin assembly factor 1 subunit FAS1)

FACT complex (4):
- Solyc01g101030
- Solyc10g006770
- LOC101260671 (FACT complex subunit SPT16-like)
- LOC101259798 (FACT complex subunit SSRP1)

HIRA complex (3):
LOC101255760 LOC101258212 Solyc08g066010

Subgroup 4 (2):
- LOC101264476 (histone chaperone ASF1B)
- LOC101254449 (probable histone chaperone ASF1A)

Subgroup 5 (1):
- LOC101257719 (NASP-related protein sim3)

Subgroup 6 (6):
LOC101245031, LOC101249078, LOC101263686, LOC101267318, Solyc06g062680, Solyc08g063000

Subgroup 7 (4):
- LOC101266922 (NAP1-related protein 2)
- Solyc02g021350
- Solyc02g067370
- Solyc06g069890

Subgroup 8 (1):
- Solyc03g034080

Subgroup 9 (1):
- LOC101246887 (suppressor protein SRP40-like)

MapMan bin: Chromatin organisation > histone chaperone activities
Identifier: 12.2
Parent bin: Chromatin organisation
Child terms with annotated genes: Chromatin organisation > histone chaperone activities > CAF1 histone chaperone complex (5); Chromatin organisation > histone chaperone activities > FACT histone chaperone complex (4); Chromatin organisation > histone chaperone activities > HIRA histone chaperone complex (3); Chromatin organisation > histone chaperone activities > histone chaperone (ASF1) (2); Chromatin organisation > histone chaperone activities > histone chaperone (NASP) (1); Chromatin organisation > histone chaperone activities > histone chaperone (NAP) (6); Chromatin organisation > histone chaperone activities > histone chaperone (NRP) (4); Chromatin organisation > histone chaperone activities > histone chaperone (ANP32) (1); Chromatin organisation > histone chaperone activities > histone chaperone (CHZ) (1)
